Organism: Hydrocarboniphaga daqingensis. Proteins placed by automatic annotation (unreviewed entries).

Sub-pathway: isocitrate from oxaloacetate
Step 1 of 2: citrate synthase (unknown stereospecificity) (EC 2.3.3.16); citrate (Si)-synthase (EC 2.3.3.1). Genes: SAMN04488068_0791 (A0A1M5LAH0)
  oxaloacetate + acetyl-CoA + H2O = citrate + CoA + H(+) [RHEA:16845]
Step 1 of 2: citrate synthase (unknown stereospecificity) (EC 2.3.3.16); citrate (Si)-synthase (EC 2.3.3.1); 2-methylcitrate synthase (EC 2.3.3.5). Genes: SAMN04488068_3345 (A0A1M5S6K8)
  oxaloacetate + acetyl-CoA + H2O = citrate + CoA + H(+) [RHEA:16845]
  propanoyl-CoA + oxaloacetate + H2O = (2S,3S)-2-methylcitrate + CoA + H(+) [RHEA:23780]
Step 2 of 2: aconitate hydratase (EC 4.2.1.3); 2-methylisocitrate dehydratase (EC 4.2.1.99). Genes: SAMN04488068_3216 (A0A1M5RUJ4), SAMN04488068_3217 (A0A1M5RUP8)
  citrate = D-threo-isocitrate [RHEA:10336]
  (2S,3R)-3-hydroxybutane-1,2,3-tricarboxylate = 2-methyl-cis-aconitate + H2O [RHEA:17941]

Sub-pathway: succinate from succinyl-CoA (ligase route)
Step 1 of 1: succinate--CoA ligase (ADP-forming) (EC 6.2.1.5); succinate--CoA ligase (GDP-forming) (EC 6.2.1.4). Genes: sucC (SAMN04488068_1368, A0A1M5MNM1), sucD (SAMN04488068_1369, A0A1M5MP35)
  succinate + ATP + CoA = succinyl-CoA + ADP + phosphate [RHEA:17661]
  GTP + succinate + CoA = succinyl-CoA + GDP + phosphate [RHEA:22120]

Sub-pathway: fumarate from succinate (eukaryal route)
Step 1 of 1: succinate dehydrogenase (EC 1.3.5.1). Genes: SAMN04488068_0605 (A0A1M5KJP7)
  a quinone + succinate = fumarate + a quinol [RHEA:40523]

Sub-pathway: (S)-malate from fumarate
Step 1 of 1: fumarate hydratase (EC 4.2.1.2). Genes: fumC (SAMN04488068_3154, A0A1M5RRD9)
  (S)-malate = fumarate + H2O [RHEA:12460]

Not placed at a step:
Other members. Genes: SAMN04488068_0606 (A0A1M5KLE0)

Pathway: tricarboxylic acid cycle (carbohydrate metabolism) in Hydrocarboniphaga daqingensis.
